Organism: Beijerinckia indica subsp. indica ATCC 9039. Proteins placed by automatic annotation (unreviewed entries).

Member: enoyl-[acyl-carrier-protein] reductase (NADH) (EC 1.3.1.9). Genes: Bind_0201 (B2ICG8), Bind_0331 (B2IDD3), Bind_1103 (B2IIQ2)
  a 2,3-saturated acyl-[ACP] + NAD(+) = a (2E)-enoyl-[ACP] + NADH + H(+) [RHEA:10240]
Member: beta-ketoacyl-[acyl-carrier-protein] synthase III (EC 2.3.1.180). Genes: fabH (Bind_3017, B2IBF3), fabH (Bind_3379, B2IEJ4)
  malonyl-[ACP] + acetyl-CoA + H(+) = 3-oxobutanoyl-[ACP] + CO2 + CoA [RHEA:12080]
Member: 3-hydroxyacyl-[acyl-carrier-protein] dehydratase (EC 4.2.1.59); trans-2-decenoyl-[acyl-carrier-protein] isomerase (EC 5.3.3.14). Genes: fabA (Bind_0333, B2IDD5)
  a (3R)-hydroxyacyl-[ACP] = a (2E)-enoyl-[ACP] + H2O [RHEA:13097]
  (3R)-hydroxydecanoyl-[ACP] = (2E)-decenoyl-[ACP] + H2O [RHEA:41860]
  (2E)-decenoyl-[ACP] = (3Z)-decenoyl-[ACP] [RHEA:23568]
Member: 3-oxoacyl-[acyl-carrier-protein] reductase (EC 1.1.1.100). Genes: Bind_2299 (B2IHC7)
  a (3R)-hydroxyacyl-[ACP] + NADP(+) = a 3-oxoacyl-[ACP] + NADPH + H(+) [RHEA:17397]
Member: beta-ketoacyl-[acyl-carrier-protein] synthase I (EC 2.3.1.41); beta-ketoacyl-[acyl-carrier-protein] synthase II (EC 2.3.1.179). Genes: Bind_2297 (B2IHC5), Bind_2560 (B2IIV0)
  a fatty acyl-[ACP] + malonyl-[ACP] + H(+) = a 3-oxoacyl-[ACP] + holo-[ACP] + CO2 [RHEA:22836]
  (9Z)-hexadecenoyl-[ACP] + malonyl-[ACP] + H(+) = 3-oxo-(11Z)-octadecenoyl-[ACP] + holo-[ACP] + CO2 [RHEA:55040]
Other members. Genes: acpP (Bind_2298, B2IHC6), Bind_1339 (B2IK47)

Pathway: fatty acid biosynthesis (lipid metabolism) in Beijerinckia indica subsp. indica ATCC 9039.
